A KEGG organism pathway
Organism: Flavobacterium gilvum (Prokaryotes > Bacteria > Bacteroidota > Flavobacterium)
Projected from a reference pathway through KEGG orthologs, so not all of it need apply to this organism.

Genes:
EM308_01335: glycoside hydrolase [K01190; EC 3.2.1.23]
EM308_01340: glycoside hydrolase [K01190; EC 3.2.1.23]
EM308_01465: beta-galactosidase [K01190; EC 3.2.1.23]
EM308_07430: beta-galactosidase [K01190; EC 3.2.1.23]
EM308_10715: beta-galactosidase [K01190; EC 3.2.1.23]
EM308_10875: beta-galactosidase [K01190; EC 3.2.1.23]
EM308_10955: hypothetical protein [K01190; EC 3.2.1.23]
EM308_12715: beta-galactosidase [K01190; EC 3.2.1.23]
EM308_15785: glycoside hydrolase family 2 [K01190; EC 3.2.1.23]
EM308_15835: beta-galactosidase [K01190; EC 3.2.1.23]
EM308_17695: hypothetical protein [K01190; EC 3.2.1.23]
EM308_03115: beta-N-acetylhexosaminidase [K12373; EC 3.2.1.52]
EM308_12680: hypothetical protein [K12373; EC 3.2.1.52]
EM308_12790: beta-N-acetylhexosaminidase [K12373; EC 3.2.1.52]
EM308_12825: beta-N-acetylhexosaminidase [K12373; EC 3.2.1.52]
EM308_14160: hypothetical protein [K12373; EC 3.2.1.52]
EM308_14215: beta-N-acetylhexosaminidase [K12373; EC 3.2.1.52]
EM308_14270: hypothetical protein [K12373; EC 3.2.1.52]
EM308_14320: beta-N-acetylhexosaminidase [K12373; EC 3.2.1.52]
EM308_14430: glycosyl hydrolase [K01191; EC 3.2.1.24]
EM308_12760: glycoside hydrolase [K01192; EC 3.2.1.25]
EM308_03120: hypothetical protein [K01206; EC 3.2.1.51]
EM308_03175: crotonobetainyl-CoA--carnitine CoA-transferase [K01206; EC 3.2.1.51]
EM308_03180: alpha-L-fucosidase [K01206; EC 3.2.1.51]
EM308_12620: alpha-L-fucosidase [K01206; EC 3.2.1.51]
EM308_12710: alpha-L-fucosidase [K01206; EC 3.2.1.51]
EM308_12735: hypothetical protein [K01206; EC 3.2.1.51]
EM308_12750: hypothetical protein [K01206; EC 3.2.1.51]
EM308_12810: hypothetical protein [K01206; EC 3.2.1.51]
EM308_12815: hypothetical protein [K01206; EC 3.2.1.51]
EM308_14300: hypothetical protein [K01206; EC 3.2.1.51]
EM308_17710: hypothetical protein [K01206; EC 3.2.1.51]
EM308_01370: alpha-L-fucosidase [K15923; EC 3.2.1.51]
EM308_03150: hypothetical protein [K15923; EC 3.2.1.51]
EM308_10975: hypothetical protein [K15923; EC 3.2.1.51]
EM308_14115: hypothetical protein [K15923; EC 3.2.1.51]
EM308_14245: glycosyl hydrolase [K15923; EC 3.2.1.51]
EM308_15465: hypothetical protein [K15923; EC 3.2.1.51]
EM308_12800: glycosylasparaginase [K01444; EC 3.5.1.26]

The pathway described above: Other glycan degradation - Flavobacterium gilvum
KEGG pathway fgl00511
Class: Metabolism > Glycan biosynthesis and metabolism
